Glycerophospholipid metabolism in Legionella norrlandica

Class: Membrane lipid metabolism. Proteins placed by automatic annotation (unreviewed entries).

Member: glycerol-3-phosphate dehydrogenase [NAD(P)(+)] (EC 1.1.1.94); glycerol-3-phosphate dehydrogenase (NAD(+)) (EC 1.1.1.8). Genes: gpsA (EP47_09520, A0A0A2SQR4)
  sn-glycerol 3-phosphate + NAD(+) = dihydroxyacetone phosphate + NADH + H(+) [RHEA:11092]
  sn-glycerol 3-phosphate + NADP(+) = dihydroxyacetone phosphate + NADPH + H(+) [RHEA:11096]
